A KEGG organism pathway
Organism: Dermacentor silvarum (Eukaryotes > Animals > other Arthropods > Chelicerates)
The steps and any description are KEGG's general ones. This genome's genes are matched to them by orthology.

Reaction sequence 1:
1. Pantothenate => D-4'-Phosphopantothenate. ATP + Pantothenate <=> ADP + D-4'-Phosphopantothenate (R03018, EC 2.7.1.33). Catalysed by type II pantothenate kinase: fbl (119461194).
2. D-4'-Phosphopantothenate => (R)-4'-Phosphopantothenoyl-L-cysteine. ATP + D-4'-Phosphopantothenate + L-Cysteine <=> AMP + Diphosphate + (R)-4'-Phosphopantothenoyl-L-cysteine (R04230, EC 6.3.2.51). Catalysed by phosphopantothenate---cysteine ligase (ATP): Ppcs (119456296).
3. (R)-4'-Phosphopantothenoyl-L-cysteine => Pantetheine 4'-phosphate. (R)-4'-Phosphopantothenoyl-L-cysteine <=> Pantetheine 4'-phosphate + CO2 (R03269, EC 4.1.1.36). Catalysed by phosphopantothenoylcysteine decarboxylase: Ppcdc (119433913).
4. Pantetheine 4'-phosphate <=> Dephospho-CoA. ATP + Pantetheine 4'-phosphate <=> Diphosphate + Dephospho-CoA (R03035, EC 2.7.7.3). Catalysed by phosphopantetheine adenylyltransferase / dephospho-CoA kinase: Ppat-Dpck (119442806).
5. Dephospho-CoA => CoA. ATP + Dephospho-CoA <=> ADP + CoA (R00130, EC 2.7.1.24). Catalysed by phosphopantetheine adenylyltransferase / dephospho-CoA kinase: Ppat-Dpck.

Reaction sequence 2:
1. Uracil <=> 5,6-Dihydrouracil. 5,6-Dihydrouracil + NADP+ <=> Uracil + NADPH + H+ (R00978, EC 1.3.1.2). Catalysed by dihydropyrimidine dehydrogenase (NADP+): su(r) (119433732).
2. 5,6-Dihydrouracil => 3-Ureidopropionate. 5,6-Dihydrouracil + H2O <=> 3-Ureidopropionate (R02269, EC 3.5.2.2). Catalysed by dihydropyrimidinase: 119433304, 119433607.
3. 3-Ureidopropionate => beta-Alanine. 3-Ureidopropionate + H2O <=> beta-Alanine + CO2 + Ammonia (R00905, EC 3.5.1.6). Catalysed by beta-ureidopropionase: 119446309.
4. New starting compound: Thymine => (R)-5,6-Dihydrothymine. (R)-5,6-Dihydrothymine + NADP+ <=> Thymine + NADPH + H+ (R01415, EC 1.3.1.2). Catalysed by dihydropyrimidine dehydrogenase (NADP+): su(r).
5. (R)-5,6-Dihydrothymine => (R)-3-Ureidoisobutyrate. (R)-5,6-Dihydrothymine + H2O <=> (R)-3-Ureidoisobutyrate (R03055, EC 3.5.2.2). Catalysed by dihydropyrimidinase: 119433304, 119433607.
6. (R)-3-Ureidoisobutyrate => (R)-3-Amino-2-methylpropanoate. (R)-3-Ureidoisobutyrate + H2O <=> (R)-3-Amino-2-methylpropanoate + CO2 + Ammonia (R04666, EC 3.5.1.6). Catalysed by beta-ureidopropionase: 119446309.

Further reactions:
  L-Valine <=> 3-Methyl-2-oxobutanoic acid. L-Valine + 2-Oxoglutarate <=> 3-Methyl-2-oxobutanoic acid + L-Glutamate (R01214, EC 2.6.1.42). Catalysed by branched-chain amino acid aminotransferase: Bcat (119450394).
  3-Aminopropanal => beta-Alanine. 3-Aminopropanal + NAD+ + H2O <=> beta-Alanine + NADH + H+ (R00904, EC 1.2.1.3). Catalysed by aldehyde dehydrogenase (NAD+): 119442476, 119442477, 119464424, 119465221.
  Pantetheine 4'-phosphate <=> Dephospho-CoA. Dephospho-CoA + H2O <=> Pantetheine 4'-phosphate + AMP (R03036, EC 3.6.1.9). Catalysed by ectonucleotide pyrophosphatase/phosphodiesterase family member 1/3: 119431185.
  CoA + Apo-[acyl-carrier protein] => Acyl-carrier protein + Adenosine 3',5'-bisphosphate. CoA + Apo-[acyl-carrier protein] <=> Adenosine 3',5'-bisphosphate + Acyl-carrier protein (R01625, EC 2.7.8.-). Catalysed by 4'-phosphopantetheinyl transferase: 119449964.
  Pantetheine => Pantetheine 4'-phosphate. ATP + Pantetheine <=> ADP + Pantetheine 4'-phosphate (R02971, EC 2.7.1.33). Catalysed by type II pantothenate kinase: fbl.
  N-((R)-Pantothenoyl)-L-cysteine => (R)-4'-Phosphopantothenoyl-L-cysteine. ATP + N-((R)-Pantothenoyl)-L-cysteine <=> ADP + (R)-4'-Phosphopantothenoyl-L-cysteine (R04391, EC 2.7.1.33). Catalysed by type II pantothenate kinase: fbl.

The pathway described above: Pantothenate and CoA biosynthesis - Dermacentor silvarum
KEGG pathway dsv00770
Class: Metabolism > Metabolism of cofactors and vitamins

Modules complete in this genome:
  Pyrimidine degradation, uracil => beta-alanine, thymine => 3-aminoisobutanoate (M00046)
  Coenzyme A biosynthesis, pantothenate => CoA (M00120)
